MapMan bin: Phytohormone action > brassinosteroid > perception and signal transduction > protein kinase (BIN2)
Species: Cenchrus purpureus
Database: MapMan bin assignment (PLAZA 5.0)
Identifier: 11.3.2.3
Parent bin: Phytohormone action > brassinosteroid > perception and signal transduction

Genes assigned to this bin (4):
GWHGAORA016011 GWHGAORA034045 GWHGAORA040858 GWHGAORA059001
